AMP biosynthesis via salvage pathway in Halanaerobium saccharolyticum subsp. saccharolyticum DSM 6643

Class: Purine metabolism. Proteins placed by automatic annotation (unreviewed entries).

Sub-pathway: AMP from ADP
Step 1 of 1: adenylate kinase (EC 2.7.4.3). Genes: adk (HSACCH_00081, M5EAB4)
  AMP + ATP = 2 ADP [RHEA:12973]

Sub-pathway: AMP from adenine
Step 1 of 1: adenine phosphoribosyltransferase (EC 2.4.2.7). Genes: apt (HSACCH_02016, M5E1T5)
  AMP + diphosphate = 5-phospho-alpha-D-ribose 1-diphosphate + adenine [RHEA:16609]
